# Carotenoid biosynthesis - Massilia sp. WG5
KEGG pathway masw00906
Organism: Massilia sp. WG5 (Prokaryotes > Bacteria > Betaproteobacteria > Massilia)
Genes are placed on KEGG's reference pathway by orthology. The organism may not use every step.
Class: Metabolism > Metabolism of terpenoids and polyketides

Lycopene biosynthesis, geranylgeranyl-PP => lycopene (module M00097, complete in this genome):
Step 1: Geranylgeranyl diphosphate => Prephytoene diphosphate. 2 Geranylgeranyl diphosphate <=> Diphosphate + Prephytoene diphosphate (R02065, EC 2.5.1.32). Catalysed by 15-cis-phytoene synthase: AM586_14380, AM586_05630.
Step 2: Prephytoene diphosphate => 15-cis-Phytoene. Prephytoene diphosphate <=> Diphosphate + 15-cis-Phytoene (R04218, EC 2.5.1.32). Catalysed by 15-cis-phytoene synthase: AM586_14380, AM586_05630.
Step 3: 15-cis-Phytoene => 15,9'-dicis-Phytofluene. Reaction R09653. No gene is listed for this step.
Step 4: 15,9'-dicis-Phytofluene => 9,15,9'-tricis-zeta-Carotene. Reaction R09654. No gene is listed for this step.
Step 5: 9,15,9'-tricis-zeta-Carotene => 9,9'-dicis-zeta-Carotene. Reaction R09655. No gene is listed for this step.
Step 6: 9,9'-dicis-zeta-Carotene => 7,9,9'-tricis-Neurosporene. Reaction R09656. No gene is listed for this step.
Step 7: 7,9,9'-tricis-Neurosporene => 7,9,7',9'-tetracis-Lycopene. Reaction R09658. No gene is listed for this step.
Step 8: 7,9,7',9'-tetracis-Lycopene => Lycopene. Reaction R07512. No gene is listed for this step.
Step 9: From the product of step 2: 15-cis-Phytoene => all-trans-Phytofluene. 15-cis-Phytoene + Acceptor <=> all-trans-Phytofluene + Reduced acceptor (R09692, EC 1.3.99.28, 1.3.99.29, 1.3.99.31). Catalysed by phytoene desaturase: AM586_05625.
Step 10: all-trans-Phytofluene => all-trans-zeta-Carotene. all-trans-Phytofluene + Acceptor <=> all-trans-zeta-Carotene + Reduced acceptor (R04787, EC 1.3.99.28, 1.3.99.29, 1.3.99.31). Catalysed by phytoene desaturase: AM586_05625.
Step 11: all-trans-zeta-Carotene => all-trans-Neurosporene. all-trans-zeta-Carotene + Reduced acceptor + Oxygen <=> all-trans-Neurosporene + 2 H2O + Acceptor (R04798, EC 1.3.99.26, 1.3.99.28, 1.3.99.31). Catalysed by phytoene desaturase: AM586_05625.
Step 12: all-trans-Neurosporene => Lycopene. all-trans-Neurosporene + Reduced acceptor + Oxygen <=> Lycopene + Acceptor + 2 H2O (R04800, EC 1.3.99.26, 1.3.99.31). Catalysed by phytoene desaturase: AM586_05625.

Zeaxanthin biosynthesis, lycopene => beta-carotene => zeaxanthin (module M01045, partly present):
Step 1: Lycopene <=> gamma-Carotene (R05341, EC 5.5.1.19). Catalysed by lycopene beta-cyclase: AM586_05620.
Step 2: gamma-Carotene <=> beta-Carotene (R03824, EC 5.5.1.19). Catalysed by lycopene beta-cyclase: AM586_05620.
Step 3: beta-Carotene => beta-Cryptoxanthin. Reaction R07558. No gene is listed for this step.
Step 4: beta-Cryptoxanthin => Zeaxanthin. Reaction R07559. No gene is listed for this step.

Further reactions:
- delta-Carotene <=> alpha-Carotene (R06962, EC 5.5.1.19). Catalysed by lycopene beta-cyclase: AM586_05620.
- Prephytoene diphosphate => 15-cis-Phytoene. Prephytoene diphosphate <=> all-trans-Phytoene + Diphosphate (R07270, EC 2.5.1.32). Catalysed by 15-cis-phytoene synthase: AM586_14380, AM586_05630.
- all-trans-Neurosporene <=> beta-Zeacarotene (R04801, EC 5.5.1.19). Catalysed by lycopene beta-cyclase: AM586_05620.
- beta-Zeacarotene <=> 7,8-Dihydro-beta-carotene (R07856, EC 5.5.1.19). Catalysed by lycopene beta-cyclase: AM586_05620.
- Zeaxanthin => Zeaxanthin diglucoside. Zeaxanthin + 2 UDP-glucose <=> Zeaxanthin diglucoside + 2 UDP (R07574, EC 2.4.1.276). Catalysed by zeaxanthin glucosyltransferase: AM586_05615.

Modules complete in this genome:
- Lycopene biosynthesis, geranylgeranyl-PP => lycopene (M00097)
